Pathway: Amino sugar and nucleotide sugar metabolism - Thalassolituus oleivorans MIL-1
KEGG pathway tol00520
Organism: Thalassolituus oleivorans MIL-1 (Prokaryotes > Bacteria > other Gammaproteobacteria > Thalassolituus)
Projected from a reference pathway through KEGG orthologs, so not all of it need apply to this organism.
Class: Metabolism > Glycan biosynthesis and metabolism

[UDP-MurNAc biosynthesis, Fru-6P => UDP-MurNAc (module M00995, complete in this genome)]
Step 1: D-Fructose 6-phosphate => D-Glucosamine 6-phosphate. L-Glutamine + D-Fructose 6-phosphate <=> L-Glutamate + D-Glucosamine 6-phosphate (R00768, EC 2.6.1.16). Catalysed by glutamine---fructose-6-phosphate transaminase (isomerizing): TOL_0072.
Step 2: D-Glucosamine 6-phosphate <=> alpha-D-Glucosamine 1-phosphate. alpha-D-Glucosamine 1-phosphate <=> D-Glucosamine 6-phosphate (R02060, EC 5.4.2.10). Catalysed by phosphoglucosamine mutase: TOL_2722.
Step 3: alpha-D-Glucosamine 1-phosphate => N-Acetyl-alpha-D-glucosamine 1-phosphate. Acetyl-CoA + alpha-D-Glucosamine 1-phosphate <=> CoA + N-Acetyl-alpha-D-glucosamine 1-phosphate (R05332, EC 2.3.1.157). Catalysed by bifunctional UDP-N-acetylglucosamine pyrophosphorylase / glucosamine-1-phosphate N-acetyltransferase: TOL_3367.
Step 4: N-Acetyl-alpha-D-glucosamine 1-phosphate => UDP-N-acetyl-alpha-D-glucosamine. UTP + N-Acetyl-alpha-D-glucosamine 1-phosphate <=> Diphosphate + UDP-N-acetyl-alpha-D-glucosamine (R00416, EC 2.7.7.23). Catalysed by bifunctional UDP-N-acetylglucosamine pyrophosphorylase / glucosamine-1-phosphate N-acetyltransferase: TOL_3367.
Step 5: UDP-N-acetyl-alpha-D-glucosamine => UDP-N-acetyl-3-(1-carboxyvinyl)-D-glucosamine. Phosphoenolpyruvate + UDP-N-acetyl-alpha-D-glucosamine <=> UDP-N-acetyl-3-(1-carboxyvinyl)-D-glucosamine + Orthophosphate (R00660, EC 2.5.1.7). Catalysed by UDP-N-acetylglucosamine 1-carboxyvinyltransferase: TOL_3089.
Step 6: UDP-N-acetyl-3-(1-carboxyvinyl)-D-glucosamine => UDP-N-acetylmuramate. UDP-N-acetylmuramate + NAD+ <=> UDP-N-acetyl-3-(1-carboxyvinyl)-D-glucosamine + NADH + H+ (R03191, EC 1.3.1.98). Catalysed by UDP-N-acetylmuramate dehydrogenase: TOL_1874. Alternatively: UDP-N-acetylmuramate + NADP+ <=> UDP-N-acetyl-3-(1-carboxyvinyl)-D-glucosamine + NADPH + H+ (R03192, EC 1.3.1.98). Catalysed by UDP-N-acetylmuramate dehydrogenase: TOL_1874.

[UDP-MurNAc biosynthesis, anhMurNAc => UDP-MurNAc (module M00996, complete in this genome)]
Step 1: 1,6-Anhydro-N-acetyl-beta-muramate => N-Acetylmuramic acid 6-phosphate. ATP + 1,6-Anhydro-N-acetyl-beta-muramate + H2O <=> ADP + N-Acetylmuramic acid 6-phosphate (R12755, EC 2.7.1.170). Catalysed by anhydro-N-acetylmuramic acid kinase: TOL_0316.
Step 2: N-Acetylmuramic acid 6-phosphate => N-Acetylmuramate. N-Acetylmuramic acid 6-phosphate + H2O <=> N-Acetylmuramate + Orthophosphate (R11785, EC 3.1.3.105). Catalysed by N-acetyl-D-muramate 6-phosphate phosphatase: TOL_2294.
Step 3: N-Acetylmuramate => N-Acetylmuramic acid alpha-1-phosphate. N-Acetylmuramate + ATP <=> N-Acetylmuramic acid alpha-1-phosphate + ADP (R11024, EC 2.7.1.221). Catalysed by N-acetylmuramate 1-kinase: TOL_0602.
Step 4: N-Acetylmuramic acid alpha-1-phosphate => UDP-N-acetylmuramate. N-Acetylmuramic acid alpha-1-phosphate + UTP <=> UDP-N-acetylmuramate + Diphosphate (R11025, EC 2.7.7.99). Catalysed by N-acetyl-alpha-D-muramate 1-phosphate uridylyltransferase: TOL_0603.

[UDP-GlcA/GalA biosynthesis, UDP-Glc => UDP-GlcA => UDP-GalA (module M00999, complete in this genome)]
Step 1: UDP-glucose => UDP-glucuronate. UDP-glucose + H2O + 2 NAD+ <=> UDP-glucuronate + 2 NADH + 2 H+ (R00286, EC 1.1.1.22). Catalysed by UDPglucose 6-dehydrogenase: TOL_1764, TOL_2538.
Step 2: UDP-glucuronate <=> UDP-D-galacturonate (R01385, EC 5.1.3.6). Catalysed by UDP-glucuronate 4-epimerase: TOL_1903.

[UDP-Glc biosynthesis, Glc => UDP-Glc (module M00549, partly present)]
Step 1: alpha-D-Glucose => alpha-D-Glucose 6-phosphate. Reaction R01786 or R02189. No gene is listed for this step.
Step 2: alpha-D-Glucose 6-phosphate <=> D-Glucose 1-phosphate. D-Glucose 1-phosphate <=> alpha-D-Glucose 6-phosphate (R00959, EC 5.4.2.2). Catalysed by phosphoglucomutase: TOL_1752; phosphomannomutase / phosphoglucomutase: TOL_0208.
Step 3: D-Glucose 1-phosphate <=> UDP-glucose. UTP + D-Glucose 1-phosphate <=> Diphosphate + UDP-glucose (R00289, EC 2.7.7.9). Catalysed by UTP--glucose-1-phosphate uridylyltransferase: TOL_2117.

[GDP-Man biosynthesis, Man => GDP-Man (module M01015, partly present)]
Step 1: D-Mannose => D-Mannose 6-phosphate. Reaction R01326. No gene is listed for this step.
Step 2: D-Mannose 6-phosphate <=> D-Mannose 1-phosphate (R01818, EC 5.4.2.8). Catalysed by phosphomannomutase: TOL_2551; phosphomannomutase / phosphoglucomutase: TOL_0208.
Step 3: D-Mannose 1-phosphate <=> GDP-mannose. GTP + D-Mannose 1-phosphate <=> Diphosphate + GDP-mannose (R00885, EC 2.7.7.13). Catalysed by mannose-1-phosphate guanylyltransferase: TOL_2552.

[Further reactions]
- UDP-glucose <=> UDP-alpha-D-galactose (R00291, EC 5.1.3.2). Catalysed by UDP-glucose 4-epimerase: TOL_2264.
- N-Acetyl-D-glucosamine => N-Acetyl-alpha-D-glucosamine 1-phosphate. N-Acetyl-D-glucosamine + ATP <=> N-Acetyl-alpha-D-glucosamine 1-phosphate + ADP (R08968, EC 2.7.1.162, 2.7.1.-). Catalysed by N-acetylmuramate 1-kinase: TOL_0602.
- Chitobiose => N-Acetyl-D-glucosamine. Chitobiose + H2O <=> 2 N-Acetyl-D-glucosamine (R00022, EC 3.2.1.52). Catalysed by beta-N-acetylhexosaminidase: TOL_2083.
- alpha-D-Glucose 6-phosphate <=> beta-D-Fructose 6-phosphate (R02740, EC 5.3.1.9). Catalysed by glucose-6-phosphate isomerase: TOL_3006.
- alpha-D-Glucose 6-phosphate <=> D-Fructose 6-phosphate (R13199, EC 5.3.1.9). Catalysed by glucose-6-phosphate isomerase: TOL_3006.
- D-Glucose 1-phosphate => dTDP-glucose. dTTP + D-Glucose 1-phosphate <=> Diphosphate + dTDP-glucose (R02328, EC 2.7.7.24). Catalysed by glucose-1-phosphate thymidylyltransferase: TOL_2541.
- D-Fructose => D-Fructose 6-phosphate. ATP + D-Fructose <=> ADP + D-Fructose 6-phosphate (R00760, EC 2.7.1.4). Catalysed by fructokinase: TOL_0697.

[Modules complete in this genome]
- UDP-GlcNAc biosynthesis, prokaryotes, Fru-6P => UDP-GlcNAc (M00909)
- UDP-MurNAc biosynthesis, Fru-6P => UDP-MurNAc (M00995)
- UDP-GlcA/GalA biosynthesis, UDP-Glc => UDP-GlcA => UDP-GalA (M00999)
- UDP-MurNAc biosynthesis, anhMurNAc => UDP-MurNAc (M00996)
